13-LOX and 13-HPL pathway

Organism: Oryza barthii
Source: Plant Reactome R-OBA-1119618; GO: lipoxygenase pathway (GO:0019372)

Inferred computationally, by protein orthology, from the curated rice pathway; names of forms and residue numbers follow that pathway's proteins.

Parent pathway: Secondary metabolism

Steps (the source gives no order):

(1) Lipoxygenase
Inputs: LINA + O2
Outputs: 13-HPOD
Location: cytosol
Where:
  LINA = linoleic acid
  13-HPOD = 13(S)-HPODE

(2) O2+linolenate->13-HPOT
Inputs: ALA + O2
Outputs: 13-HPOT
Location: cytosol
Enzyme or catalyst: Linoleate 13S-lipoxygenase., linoleate 13S-lipoxygenase activity (EC 1.13.11.12)
Where:
  ALA = alpha-linolenic acid
  13-HPOT = (9Z,11E,13S,15Z)-13-hydroperoxyoctadeca-9,11,15-trienoic acid
  Linoleate 13S-lipoxygenase. = any of OBART03G05840, OBART04G14140, OBART02G07210, OBART08G19980, OBART08G19970, OBART12G15690
Follows, from another pathway: a phosphatidylcholine+H2O->a 1-acyl-2-lyso-glycerophosphocholine+linolenate (in Jasmonic acid biosynthesis)

Participating genes (6): OBART02G07210, OBART03G05840, OBART04G14140, OBART08G19970, OBART08G19980, OBART12G15690